Riboflavin biosynthesis in Micromonospora sediminicola

Class: Cofactor biosynthesis. Proteins placed by automatic annotation (unreviewed entries).

Sub-pathway: 2-hydroxy-3-oxobutyl phosphate from D-ribulose 5-phosphate
Step 1 of 1: 3,4-dihydroxy-2-butanone-4-phosphate synthase (EC 4.1.99.12); GTP cyclohydrolase II (EC 3.5.4.25). Genes: ribBA (GA0070622_4432, A0A1A9BE57)
  D-ribulose 5-phosphate = (2S)-2-hydroxy-3-oxobutyl phosphate + formate + H(+) [RHEA:18457]
  GTP + 4 H2O = 2,5-diamino-6-hydroxy-4-(5-phosphoribosylamino)-pyrimidine + formate + 2 phosphate + 3 H(+) [RHEA:23704]

Sub-pathway: 5-amino-6-(D-ribitylamino)uracil from GTP
Step 1 of 4: GTP cyclohydrolase II (EC 3.5.4.25). Genes: ribA (GA0070622_3234, A0A1A9BBF5)
  GTP + 4 H2O = 2,5-diamino-6-hydroxy-4-(5-phosphoribosylamino)-pyrimidine + formate + 2 phosphate + 3 H(+) [RHEA:23704]
Step 2 of 4: diaminohydroxyphosphoribosylaminopyrimidine deaminase (EC 3.5.4.26); 5-amino-6-(5-phosphoribosylamino)uracil reductase (EC 1.1.1.193). Genes: GA0070622_4435 (A0A1A9BEJ0)
  2,5-diamino-6-hydroxy-4-(5-phosphoribosylamino)-pyrimidine + H2O + H(+) = 5-amino-6-(5-phospho-D-ribosylamino)uracil + NH4(+) [RHEA:21868]
  5-amino-6-(5-phospho-D-ribitylamino)uracil + NADP(+) = 5-amino-6-(5-phospho-D-ribosylamino)uracil + NADPH + H(+) [RHEA:17845]

Sub-pathway: riboflavin from 2-hydroxy-3-oxobutyl phosphate and 5-amino-6-(D-ribitylamino)uracil
Step 1 of 2: 6,7-dimethyl-8-ribityllumazine synthase (EC 2.5.1.78). Genes: ribH (GA0070622_4431, A0A1A9BCY5)
  (2S)-2-hydroxy-3-oxobutyl phosphate + 5-amino-6-(D-ribitylamino)uracil = 6,7-dimethyl-8-(1-D-ribityl)lumazine + phosphate + 2 H2O + H(+) [RHEA:26152]
